# Lipid metabolism > fatty acid biosynthesis > acetyl-CoA carboxylation > monomeric acetyl-CoA carboxylase

Organism: Panicum hallii
Source: MapMan bin assignment (PLAZA 5.0)

Genes assigned to this bin (2):
- Pahal.7G048600
- Pahal.9G258600

Identifier: 5.1.3.1
Parent bin: Lipid metabolism > fatty acid biosynthesis > acetyl-CoA carboxylation
